EMBL GEMs Spiroplasma helicoides TABS 2: Pyruvate metabolism
Organism: Spiroplasma helicoides TABS 2
11 reactions and 7 genes.
The model file names no subsystems; reactions are grouped by the subsystem or pathway that their identifiers have in BiGG, VMH, KEGG or MetaCyc, so a group may be only a fragment of its pathway.

reaction | equation | compartment | EC | gene rule | PMID
Acetate kinase | Acetate + ATP <-> Acetyl phosphate + ADP | cytosol | 2.7.2.15 | WP_069116975.1 | -
Phosphotransacetylase | Acetyl-CoA + Phosphate <-> Acetyl phosphate + Coenzyme A | cytosol | 2.3.1.8 | WP_069116977.1 | -
Aldose reductase (acetol) | Acetol + H+ + Nicotinamide adenine dinucleotide phosphate - reduced -> (S)-Propane-1,2-diol + Nicotinamide adenine dinucleotide phosphate | cytosol | - | - | -
Lactate racemase | L-Lactate <-> D-Lactate | cytosol | 5.1.2.1 | - | -
D-lactate dehydrogenase | D-Lactate + Nicotinamide adenine dinucleotide <-> H+ + Nicotinamide adenine dinucleotide - reduced + Pyruvate | cytosol | 1.1.1.28 | WP_069117375.1 | -
Pyruvate formate lyase | Coenzyme A + Pyruvate -> Acetyl-CoA + Formate | cytosol | 2.3.1.54 | WP_069116986.1 or (WP_069116982.1 and WP_069116986.1) | -
Acetaldehyde dehydrogenase (acetylating) | Acetaldehyde + Coenzyme A + Nicotinamide adenine dinucleotide <-> Acetyl-CoA + H+ + Nicotinamide adenine dinucleotide - reduced | cytosol | 1.2.1.10 | WP_069116988.1 | -
Acetaldehyde dehydrogenase | Acetyl-CoA + 2 H+ + 2 Nicotinamide adenine dinucleotide - reduced -> Coenzyme A + Ethanol + 2 Nicotinamide adenine dinucleotide | cytosol | - | WP_069116988.1 | -
Alcohol dehydrogenase (ethanol) | Ethanol + Nicotinamide adenine dinucleotide <-> Acetaldehyde + H+ + Nicotinamide adenine dinucleotide - reduced | cytosol | 1.1.1.71 | WP_069116988.1 or WP_069117084.1 | -
Alcohol dehydrogenase  reverse rxn  acetaldehyde   ethanol | Acetaldehyde + H+ + Nicotinamide adenine dinucleotide - reduced -> Ethanol + Nicotinamide adenine dinucleotide | cytosol | 1.1.1.71 | WP_069117084.1 | -
Succinyl-CoA:acetate CoA transferase | Acetate + Succinyl-CoA <-> Acetyl-CoA + Succinate | cytosol | 2.8.3.18 | - | -

Genes: WP_069116988.1, WP_069116975.1, WP_069117084.1, WP_069117375.1, WP_069116986.1, WP_069116982.1, WP_069116977.1